Organism: Phytophthora palmivora. Proteins placed by automatic annotation (unreviewed entries).

Other members. Genes: PHPALM_36573 (A0A2P4WZP0), PHPALM_28370 (A0A2P4XAA7), PHPALM_20996 (A0A2P4XDF1), PHPALM_18387 (A0A2P4XJV3), PHPALM_17829 (A0A2P4XL95), PHPALM_17399 (A0A2P4XME1), PHPALM_16817 (A0A2P4XNV3), PHPALM_12222 (A0A2P4Y0A6), PHPALM_12191 (A0A2P4Y0C2), PHPALM_10887 (A0A2P4Y3Y0), PHPALM_9762 (A0A2P4Y6G2), PHPALM_9535 (A0A2P4Y718), PHPALM_8706 (A0A2P4Y9L5), PHPALM_6646 (A0A2P4YEB1), PHPALM_4728 (A0A2P4YJ63), PHPALM_846 (A0A2P4YTT4)

Pathway: glycosylphosphatidylinositol-anchor biosynthesis (glycolipid biosynthesis) in Phytophthora palmivora.
